2259134.3 (emmamglass/PATHGENN): Methane metabolism
Organism: Sutterella megalosphaeroides
7 reactions and 12 genes.
The model file names no subsystems; reactions are grouped by the subsystem or pathway that their identifiers have in BiGG, VMH, KEGG or MetaCyc, so a group may be only a fragment of its pathway.
Identifiers like mca:MCA0770 are KEGG genes, often of other species, which seem to stand in for this genome's matching genes.

- Formate + NADP -> NADPH + CO2 in the cytosol. Formate dehydrogenase (NADP+) (EC 1.17.1.10, 1.2.1.43), encoded by mca:MCA0770 or sutt:SUTMEG_16550 or dax:FDQ92_14660 or adg:Adeg_0334.
- Coenzyme F420 + H2 + H+ <-> Reduced coenzyme F420 in the cytosol. Hydrogen:Coenzyme F420 Oxidoreductase (EC 1.12.98.1), encoded by rci:RCIA172.
- CO2 + 3 H+ + Reducedferredoxin <-> CO + H2O + Oxidizedferredoxin in the cytosol. carbon-monoxide,water:ferredoxin oxidoreductase (EC 1.2.7.4), encoded by dca:Desca_0852 or mmx:MmarC6_1172 or dsy:DSY2629.
- H4MPT + L-Serine <-> 5,10-Methylenetetrahydromethanopterin + H2O + Glycine in the cytosol. 5,10-methylenetetrahydromethanopterin:glycine hydroxymethyltransferase (EC 2.1.2.-, 2.1.2.1), encoded by sutt:SUTMEG_03680.
- CoM-S-S-CoB + Dihydromethanophenazine <-> HTP + Methanophenazine + CoM in the cytosol. Coenzyme B:coenzyme M:methanophenazine oxidoreductase (EC 1.8.98.1), encoded by chk:D4L85_08130.
- Glycerone-phosphate + Glyceraldehyde3-phosphate <-> D-fructose-1,6-bisphosphate in the cytosol. Fructose-Bisphosphate Aldolase, Putative (EC 4.1.2.13), encoded by sutt:SUTMEG_20470.
- D-fructose-1,6-bisphosphate + H2O <-> Phosphate + D-fructose-6-phosphate in the cytosol. Fructose-1,6-Bisphosphatase, Putative / D-Fructose-1,6-Bisphosphate 1-Phosphohydrolase, Putative / Fbpase, Putative (EC 3.1.3.11), encoded by sutt:SUTMEG_20680.

Genes: mca:MCA0770, sutt:SUTMEG_16550, dax:FDQ92_14660, adg:Adeg_0334, rci:RCIA172, dca:Desca_0852, mmx:MmarC6_1172, dsy:DSY2629, sutt:SUTMEG_03680, sutt:SUTMEG_20680, chk:D4L85_08130, sutt:SUTMEG_20470